Vesicle trafficking > endocytic trafficking > ESCRT-mediated sorting > VPS4-VTA1 ESCRT-disassembly complex
Setaria viridis, MapMan bin assignment (PLAZA 5.0)

Identifier: 22.4.1.4
Parent bin: Vesicle trafficking > endocytic trafficking > ESCRT-mediated sorting
Child terms with annotated genes: Vesicle trafficking > endocytic trafficking > ESCRT-mediated sorting > VPS4-VTA1 ESCRT-disassembly complex > ATPase component VPS4/SKD1 (1); Vesicle trafficking > endocytic trafficking > ESCRT-mediated sorting > VPS4-VTA1 ESCRT-disassembly complex > regulatory component VTA1 (1)

Vesicle trafficking > endocytic trafficking > ESCRT-mediated sorting > VPS4-VTA1 ESCRT-disassembly complex > ATPase component VPS4/SKD1 (1):
LOC117857445

Vesicle trafficking > endocytic trafficking > ESCRT-mediated sorting > VPS4-VTA1 ESCRT-disassembly complex > regulatory component VTA1 (1):
LOC117852031
